(R)-mevalonate biosynthesis in Debaryomyces hansenii CBS767

Class: Metabolic intermediate biosynthesis. Proteins placed by automatic annotation (unreviewed entries).

Sub-pathway: (R)-mevalonate from acetyl-CoA
Step 3 of 3: hydroxymethylglutaryl-CoA reductase (NADPH) (EC 1.1.1.34). Genes: DEHA2D09372g (Q6BSE8)
  (R)-mevalonate + 2 NADP(+) + CoA = (3S)-3-hydroxy-3-methylglutaryl-CoA + 2 NADPH + 2 H(+) [RHEA:15989]
